Pyruvate oxidation in Bacterioplanoides SCSIO 12839

Genome GCF_024397975.1 (Gammaproteobacteria); 2 of 10 orthologous groups present.

- AceF, Pyruvate/2-oxoglutarate dehydrogenase complex, dihydrolipoamide acyltransferase (E2) component (COG0508; EC 2.3.1.12): KFF03_RS03805 (WP_255859000.1, 540 aa), KFF03_RS10590 (WP_255856864.1, 404 aa), KFF03_RS12445 (WP_255857245.1, 557 aa)
  N(6)-[(R)-dihydrolipoyl]-L-lysyl-[protein] + acetyl-CoA = N(6)-[(R)-S(8)-acetyldihydrolipoyl]-L-lysyl-[protein] + CoA
- AceE, Pyruvate dehydrogenase complex, dehydrogenase (E1) component (COG2609; EC 1.2.4.1): KFF03_RS03800 (WP_255858999.1, 896 aa), KFF03_RS12450 (WP_255857246.1, 885 aa)
  N(6)-[(R)-lipoyl]-L-lysyl-[protein] + pyruvate + H(+) = N(6)-[(R)-S(8)-acetyldihydrolipoyl]-L-lysyl-[protein] + CO2
Not found in this genome: AcoB (COG0022), PorA (COG0674), PorB (COG1013), PorG (COG1014), AcoA (COG1071), PorD (COG1144), PflD (COG1882), PDC1 (COG3961)
